A KEGG organism pathway
Organism: Singulisphaera acidiphila (Prokaryotes > Bacteria > Planctomycetota > Singulisphaera)
Genes are placed on KEGG's reference pathway by orthology. The organism may not use every step.

Reaction sequence 1:
1) Ammonia => L-Glutamine. ATP + L-Glutamate + Ammonia <=> ADP + Orthophosphate + L-Glutamine (R00253, EC 6.3.1.2). Catalysed by glutamine synthetase: Sinac_0840, Sinac_4895, Sinac_6086.
2) L-Glutamine => Carbamoyl phosphate. 2 ATP + L-Glutamine + HCO3- + H2O <=> 2 ADP + Orthophosphate + L-Glutamate + Carbamoyl phosphate (R00575, EC 6.3.5.5). Catalysed by carbamoyl-phosphate synthase large subunit: Sinac_0210, Sinac_7091; carbamoyl-phosphate synthase small subunit: Sinac_6803.
3) Carbamoyl phosphate => L-Citrulline. Carbamoyl phosphate + L-Ornithine <=> Orthophosphate + L-Citrulline (R01398, EC 2.1.3.3). Catalysed by ornithine carbamoyltransferase: Sinac_2647.
4) L-Citrulline => N-(L-Arginino)succinate. ATP + L-Citrulline + L-Aspartate <=> AMP + Diphosphate + N-(L-Arginino)succinate (R01954, EC 6.3.4.5). Catalysed by argininosuccinate synthase: Sinac_5940.
5) N-(L-Arginino)succinate => L-Arginine. N-(L-Arginino)succinate <=> Fumarate + L-Arginine (R01086, EC 4.3.2.1). Catalysed by argininosuccinate lyase: Sinac_0174.
6) L-Arginine => CO2 + Ammonia. L-Arginine + 2 H2O <=> L-Ornithine + CO2 + 2 Ammonia (R13308, EC 3.5.3.27). Catalysed by arginine dihydrolase: Sinac_5338.

Reaction sequence 2:
1) L-Glutamate => N-Acetyl-L-glutamate. Acetyl-CoA + L-Glutamate <=> CoA + N-Acetyl-L-glutamate (R00259, EC 2.3.1.1). Catalysed by amino-acid N-acetyltransferase: Sinac_5033; glutamate N-acetyltransferase / amino-acid N-acetyltransferase: Sinac_2653.
2) N-Acetyl-L-glutamate => N-Acetyl-L-glutamate 5-phosphate. ATP + N-Acetyl-L-glutamate <=> ADP + N-Acetyl-L-glutamate 5-phosphate (R02649, EC 2.7.2.8). Catalysed by acetylglutamate kinase: Sinac_2645.
3) N-Acetyl-L-glutamate 5-phosphate => N-Acetyl-L-glutamate 5-semialdehyde. N-Acetyl-L-glutamate 5-semialdehyde + Orthophosphate + NADP+ <=> N-Acetyl-L-glutamate 5-phosphate + NADPH + H+ (R03443, EC 1.2.1.38). Catalysed by N-acetyl-gamma-glutamyl-phosphate reductase: Sinac_5353.
4) N-Acetyl-L-glutamate 5-semialdehyde => N-Acetylornithine. N-Acetylornithine + 2-Oxoglutarate <=> N-Acetyl-L-glutamate 5-semialdehyde + L-Glutamate (R02283, EC 2.6.1.11). Catalysed by acetylornithine/N-succinyldiaminopimelate aminotransferase: Sinac_2646.
5) N-Acetylornithine <=> L-Ornithine. N-Acetylornithine + L-Glutamate <=> L-Ornithine + N-Acetyl-L-glutamate (R02282, EC 2.3.1.35). Catalysed by glutamate N-acetyltransferase / amino-acid N-acetyltransferase: Sinac_2653.

Further reactions:
  L-Glutamate <=> Ammonia. L-Glutamate + NAD+ + H2O <=> 2-Oxoglutarate + Ammonia + NADH + H+ (R00243, EC 1.4.1.3). Catalysed by glutamate dehydrogenase (NAD(P)+): Sinac_5264.
  L-Glutamate <=> Ammonia. L-Glutamate + NADP+ + H2O <=> 2-Oxoglutarate + Ammonia + NADPH + H+ (R00248, EC 1.4.1.3, 1.4.1.4). Catalysed by glutamate dehydrogenase (NAD(P)+): Sinac_5264; glutamate dehydrogenase (NADP+): Sinac_6822.
  L-Glutamine => Ammonia. L-Glutamine + H2O <=> L-Glutamate + Ammonia (R00256, EC 3.5.1.2, 6.3.5.5). Catalysed by carbamoyl-phosphate synthase large subunit: Sinac_0210, Sinac_7091; carbamoyl-phosphate synthase small subunit: Sinac_6803; phosphoribosylformylglycinamidine synthase subunit PurQ / glutaminase: Sinac_5421.
  Urea => Ammonia + HCO3-. Urea + 2 H2O <=> HCO3- + 2 Ammonia (R13420, EC 3.5.1.5). Catalysed by urease subunit alpha: Sinac_1188, Sinac_1286; urease subunit beta: Sinac_1189, Sinac_1285; urease subunit gamma: Sinac_1190, Sinac_1284.
  2-Oxoglutarate => L-Glutamate. L-Aspartate + 2-Oxoglutarate <=> Oxaloacetate + L-Glutamate (R00355, EC 2.6.1.1). Catalysed by aspartate aminotransferase: Sinac_1388.

Name of this pathway: Arginine biosynthesis - Singulisphaera acidiphila
KEGG pathway saci00220
Class: Metabolism > Amino acid metabolism

Modules complete in this genome:
  Ornithine biosynthesis, glutamate => ornithine (M00028)
  Arginine biosynthesis, ornithine => arginine (M00844)
  Ornithine-ammonia cycle (M00978)
